Organism: Nannizzia gypsea CBS 118893. Proteins placed by automatic annotation (unreviewed entries).

Sub-pathway: glycerone phosphate from glycerol (oxidative route)
Step 2 of 2: glycerone kinase (EC 2.7.1.29); triokinase (EC 2.7.1.28). Genes: MGYG_07637 (E4V3Q6)
  dihydroxyacetone + ATP = dihydroxyacetone phosphate + ADP + H(+) [RHEA:15773]
  D-glyceraldehyde + ATP = D-glyceraldehyde 3-phosphate + ADP + H(+) [RHEA:13941]

Pathway: glycerol fermentation (polyol metabolism) in Nannizzia gypsea CBS 118893.
